One subsystem of AGORA2 Neisseria elongata subsp glycolytica ATCC 29315, a genome-scale metabolic model of Neisseria elongata subsp glycolytica ATCC 29315, version 2.01: 3 reactions and 3 genes.
Reactions are grouped by the subsystem they have in other AGORA2 strains.

1. Superoxide Dismutase, EC 1.15.1.1
   2 H+ + 2 superoxide -> Hydrogen peroxide + O2  (cytoplasm)
   Genes: g.2182.peg.2647
   KEGG R00275; MetaNetX MNXR104498

2. hydrogen peroxide reductase (thioredoxin), EC 1.11.1.7
   Hydrogen peroxide + Reduced thioredoxin -> 2 H2O + Oxidized thioredoxin  (cytoplasm)
   Genes: g.2182.peg.2569
   MetaNetX MNXR84323

3. Hydrogen-Peroxide:Hydrogen-Peroxide Oxidoreductase Ec:1.11.1.6
   2 Hydrogen peroxide -> 2 H2O + O2  (cytoplasm)
   Genes: g.2182.peg.1290 or g.2182.peg.1290
   MetaNetX MNXR1045

Subsystem: ROS detoxification